L-isoleucine biosynthesis in Calidifontibacillus erzurumensis

Class: Amino-acid biosynthesis. Proteins placed by automatic annotation (unreviewed entries).

Sub-pathway: 2-oxobutanoate from L-threonine
Step 1 of 1: threonine ammonia-lyase (EC 4.3.1.19). Genes: ilvA (HR057_03915, A0A8J8GFK7)
  L-threonine = 2-oxobutanoate + NH4(+) [RHEA:22108]

Sub-pathway: L-isoleucine from 2-oxobutanoate
Step 1 of 4: acetolactate synthase (EC 2.2.1.6). Genes: ilvN (HR057_07255, A0A8J8GE98), ilvB (HR057_12805, A0A8J8GEX5), ilvB (HR057_07250, A0A8J8KE87)
  2 pyruvate + H(+) = (2S)-2-acetolactate + CO2 [RHEA:25249]
Step 2 of 4: ketol-acid reductoisomerase (NADP(+)) (EC 1.1.1.86); ketol-acid reductoisomerase [NAD(P)(+)] (EC 1.1.1.383). Genes: ilvC (HR057_07260, A0A8J8GDW0)
  (2R)-2,3-dihydroxy-3-methylbutanoate + NADP(+) = (2S)-2-acetolactate + NADPH + H(+) [RHEA:22068]
  (2R,3R)-2,3-dihydroxy-3-methylpentanoate + NADP(+) = (S)-2-ethyl-2-hydroxy-3-oxobutanoate + NADPH + H(+) [RHEA:13493]
Step 3 of 4: dihydroxy-acid dehydratase (EC 4.2.1.9). Genes: ilvD (HR057_03665, A0A8J8GCG6)
  (2R)-2,3-dihydroxy-3-methylbutanoate = 3-methyl-2-oxobutanoate + H2O [RHEA:24809]
  (2R,3R)-2,3-dihydroxy-3-methylpentanoate = (S)-3-methyl-2-oxopentanoate + H2O [RHEA:27694]
Step 4 of 4: branched-chain-amino-acid transaminase (EC 2.6.1.42). Genes: HR057_03600 (A0A8J8GC77)
  L-isoleucine + 2-oxoglutarate = (S)-3-methyl-2-oxopentanoate + L-glutamate [RHEA:24801]
  L-valine + 2-oxoglutarate = 3-methyl-2-oxobutanoate + L-glutamate [RHEA:24813]
  L-leucine + 2-oxoglutarate = 4-methyl-2-oxopentanoate + L-glutamate [RHEA:18321]
